L-proline degradation into L-glutamate in Paenibacillus prosopidis

Class: Amino-acid degradation. Proteins placed by automatic annotation (unreviewed entries).

Sub-pathway: L-glutamate from L-proline
Step 1 of 2: proline dehydrogenase (EC 1.5.5.2). Genes: DFP97_101215 (A0A368W814)
  L-proline + a quinone = (S)-1-pyrroline-5-carboxylate + a quinol + H(+) [RHEA:23784]
